Nitrogen metabolism in Alishewanella agri BL06
Subsystem of EMBL GEMs Alishewanella agri BL06, a genome-scale metabolic model of Alishewanella agri BL06. It holds 4 reactions and 3 genes.
The model file names no subsystems; reactions are grouped by the subsystem or pathway that their identifiers have in BiGG, VMH, KEGG or MetaCyc, so a group may be only a fragment of its pathway.

1. Agmatine deaminase (AGMDA), EC 3.5.3.12
   Agmatine + H2O => H+ + Ammonium + N-Carbamoylputrescine  (cytosol)

2. N-carbamoylputrescine amidohydrolase (CBPAH)
   2 H+ + 2 H2O + N-Carbamoylputrescine => Bicarbonate + Ammonium + Putrescine  (cytosol)

3. Allantoinase (ALLTN), EC 3.5.2.5
   Allantoin + H2O => Allantoate + H+  (cytosol)
   Genes: WP_008985842.1 or WP_008985902.1

4. Ureidoglycolate hydrolase (UGLYCH), EC 3.5.3.19
   2 H+ + H2O + (-)-Ureidoglycolate => CO2 + Glyoxylate + 2 Ammonium  (cytosol)
   Genes: WP_040291366.1

Genes: WP_008985842.1, WP_008985902.1, WP_040291366.1